5-phospho-alpha-D-ribose 1-diphosphate biosynthesis in Streptomyces alkaliphilus

Class: Metabolic intermediate biosynthesis. Proteins placed by automatic annotation (unreviewed entries).

Sub-pathway: 5-phospho-alpha-D-ribose 1-diphosphate from D-ribose 5-phosphate (route I)
Step 1 of 1: ribose-phosphate diphosphokinase (EC 2.7.6.1). Genes: prs (FNQ90_11415, A0A7W3TD57)
  D-ribose 5-phosphate + ATP = 5-phospho-alpha-D-ribose 1-diphosphate + AMP + H(+) [RHEA:15609]
